# Solute transport > primary active transport > V-type ATPase complex

Organism: Spirodela polyrhiza
Source: MapMan bin assignment (PLAZA 5.0)

Solute transport > primary active transport > V-type ATPase complex > membrane V0 subcomplex (11):
- Spipo4G0114700
- Spipo6G0067000
- Spipo1G0105600
- Spipo1G0105500
- Spipo13G0009800
- Spipo0G0173900
- Spipo11G0053800
- Spipo7G0043000
- Spipo0G0045700
- Spipo9G0041800
- Spipo2G0032700

Solute transport > primary active transport > V-type ATPase complex > peripheral V1 subcomplex (10):
Spipo0G0114800, Spipo10G0038600, Spipo23G0038000, Spipo26G0010800, Spipo31G0003300, Spipo3G0008200, Spipo4G0060600, Spipo5G0021800, Spipo5G0068300, Spipo8G0005800

Solute transport > primary active transport > V-type ATPase complex > assembly factor (VMA21) (1):
- Spipo13G0057400

Identifier: 24.1.1
Parent bin: Solute transport > primary active transport
Child terms with annotated genes: Solute transport > primary active transport > V-type ATPase complex > membrane V0 subcomplex (11); Solute transport > primary active transport > V-type ATPase complex > peripheral V1 subcomplex (10); Solute transport > primary active transport > V-type ATPase complex > assembly factor (VMA21) (1)
